Organism: Sorghum bicolor
Source: MapMan bin assignment (PLAZA 5.0)

Genes assigned to this bin (1):
- LOC8081934 (ubiquitin-like protein ATG12)

MapMan bin: Protein homeostasis > autophagy > phagophore expansion > ATG12-ATG5-ATG16 conjugation system > ubiquitin-fold protein (ATG12)
Identifier: 19.3.3.3.1
Parent bin: Protein homeostasis > autophagy > phagophore expansion > ATG12-ATG5-ATG16 conjugation system
